# Fructose and mannose metabolism - Metamycoplasma canadense
KEGG pathway mcan00051
Organism: Metamycoplasma canadense (Prokaryotes > Bacteria > Mycoplasmatota > Metamycoplasma)
Genes are placed on KEGG's reference pathway by orthology. The organism may not use every step.
Only part of this genome's gene assignments is listed here.
Class: Metabolism > Carbohydrate metabolism

[Reactions]
- D-Fructose 1,6-bisphosphate <=> D-Glyceraldehyde 3-phosphate. D-Fructose 1,6-bisphosphate <=> Glycerone phosphate + D-Glyceraldehyde 3-phosphate (R01068, EC 4.1.2.13). Catalysed by fructose-bisphosphate aldolase, class II: fba (MCAN360_0525).
- D-Glyceraldehyde 3-phosphate <=> Glycerone phosphate (R01015, EC 5.3.1.1). Catalysed by triosephosphate isomerase (TIM): tpiA (MCAN360_0388).
- D-Fructose 1-phosphate <=> Glycerone phosphate + D-Glyceraldehyde (R02568, EC 4.1.2.13). Catalysed by fructose-bisphosphate aldolase, class II: fba.
- D-Allose 6-phosphate <=> D-Allulose 6-phosphate (R09030, EC 5.3.1.6). Catalysed by ribose 5-phosphate isomerase B: rpiB (MCAN360_0237).
